Glycolysis in Amycolatopsis endophytica

Class: Carbohydrate degradation. Proteins placed by automatic annotation (unreviewed entries).

Sub-pathway: D-glyceraldehyde 3-phosphate and glycerone phosphate from D-glucose
Step 2 of 4: glucose-6-phosphate isomerase (EC 5.3.1.9). Genes: pgi (HNR02_004485, A0A853B8R5)
  alpha-D-glucose 6-phosphate = beta-D-fructose 6-phosphate [RHEA:11816]
Step 3 of 4: diphosphate--fructose-6-phosphate 1-phosphotransferase (EC 2.7.1.90). Genes: pfp (HNR02_003837, A0A853B6Y0)
  beta-D-fructose 6-phosphate + diphosphate = beta-D-fructose 1,6-bisphosphate + phosphate + H(+) [RHEA:13613]
Step 3 of 4: 6-phosphofructokinase (EC 2.7.1.11). Genes: pfkA (HNR02_004048, A0A853B7E9)
  beta-D-fructose 6-phosphate + ATP = beta-D-fructose 1,6-bisphosphate + ADP + H(+) [RHEA:16109]
Step 4 of 4: fructose-bisphosphate aldolase (EC 4.1.2.13). Genes: HNR02_002019 (A0A853B1Z5), HNR02_004030 (A0A853B7H7)
  beta-D-fructose 1,6-bisphosphate = D-glyceraldehyde 3-phosphate + dihydroxyacetone phosphate [RHEA:14729]

Sub-pathway: D-glyceraldehyde 3-phosphate from glycerone phosphate
Step 1 of 1: triose-phosphate isomerase (EC 5.3.1.1). Genes: tpiA (HNR02_004477, A0A853B8R0)
  D-glyceraldehyde 3-phosphate = dihydroxyacetone phosphate [RHEA:18585]

Sub-pathway: pyruvate from D-glyceraldehyde 3-phosphate
Step 2 of 5: phosphoglycerate kinase (EC 2.7.2.3). Genes: pgk (HNR02_004476, A0A853B790)
  (2R)-3-phosphoglycerate + ATP = (2R)-3-phospho-glyceroyl phosphate + ADP [RHEA:14801]
Step 3 of 5: phosphoglycerate mutase (2,3-diphosphoglycerate-dependent) (EC 5.4.2.11); phosphoglycerate mutase (2,3-diphosphoglycerate-independent) (EC 5.4.2.12). Genes: gpmA (HNR02_001354, A0A853AZQ2)
  (2R)-2-phosphoglycerate = (2R)-3-phosphoglycerate [RHEA:15901]
Step 4 of 5: phosphopyruvate hydratase (EC 4.2.1.11). Genes: eno (HNR02_002782, A0A853B363)
  (2R)-2-phosphoglycerate = phosphoenolpyruvate + H2O [RHEA:10164]
Step 5 of 5: pyruvate kinase (EC 2.7.1.40). Genes: HNR02_003840 (A0A853B6Y1)
  pyruvate + ATP = phosphoenolpyruvate + ADP + H(+) [RHEA:18157]

Not placed at a step:
Other members. Genes: HNR02_006626 (A0A853BF24)
